One CAZy family.
Activities in Family: Hexosyltransferases (EC 2.4.1.-); Chitin-oligosaccharide α-1,6-L-fucosyltransferase (EC 2.4.1.-); Glycoprotein 6-α-L-fucosyltransferase (EC 2.4.1.68);
Mechanism: Inverting
3D Structure Status: GT-B

Characterized enzymes:
fucosyltransferase (NodZ;AZC_3811), EC 2.4.1.- - Azorhizobium caulinodans ORS 571; GenBank AAB51169.1; UniProt Q43966
GDP-L-Fuc: chitooligosaccharide α-1,6-fucosyltransferase (NodZ;blr2035), EC 2.4.1.- - Bradyrhizobium diazoefficiens USDA 110; GenBank BAC47300.1; UniProt Q45271
α-1,6-L-fucosyltransferase (NodZ), EC 2.4.1.- - Bradyrhizobium sp. WM9; GenBank AAK00163.1; UniProt Q9AQ17; PDB 2HHC, 2HLH, 2OCX, 3SIW, 3SIX
α-1,6-L-fucosyltransferase (NodZ;Y4aH;NGR234_008), EC 2.4.1.- - Sinorhizobium fredii NGR234; GenBank AAB91605.1; UniProt P55355
core α-1,6-fucosyltransferase (AgFucT6;AgaP_AGAP001888), EC 2.4.1.68 - Anopheles gambiae str. PEST; GenBank EAA01061.5; UniProt Q7PYD8
core α-1,6-fucosyltransferase (C10F3.6/fut8), EC 2.4.1.68 - Caenorhabditis elegans Bristol N2; GenBank AAB69888.1; UniProt G5EFE7, O16882
core α-1,6-fucosyltransferase (CG2448), EC 2.4.1.68 - Drosophila melanogaster; GenBank AAF48079.1; UniProt Q9VYV5
GDP-L-Fuc: [core] N-acetyl-β-D-glucosaminide α-1,6-fucosyltransferase (Fut8), EC 2.4.1.68 - Homo sapiens; GenBank BAA19764.1; UniProt A5PLL2, A8K8P8, Q546E0, Q8IUA5, Q9BYC5, Q9WTS2; PDB 2DE0, 6TKV, 6VLD, 6VLE, 6VLF, 6VLG, 6X5H, 6X5R, 6X5S, 6X5T, 6X5U, 9L62, 9L63, 9L64, 9L65, 9L6E
α-1,6-fucosyltransferase (Fut8), EC 2.4.1.68 - Mus musculus C57BL/6J; GenBank BAC34777.1; UniProt B2X2D7, B2X2D8, Q3UYN7, Q543F5, Q9WTS2
N-acetyl-β-D-glucosaminide α-1,6-fucosyltransferase (Fut8), EC 2.4.1.68 - Sus scrofa; GenBank BAA13157.1; UniProt P79282
fucosyltransferase (NodZ;blr2035), EC 2.4.1.- - Bradyrhizobium japonicum USDA 110; GenBank AAB58813.1
GDP-L-Fuc: N-acetyl-β-D-glucosaminide α-1,6-fucosyltransferase (Fut8), EC 2.4.1.68 - Homo sapiens; GenBank AAB92372.2; UniProt Q546E0, Q8IUA5, Q9BYC5; PDB 2DE0
α-1,6-fucosyltransferase (Fut8), EC 2.4.1.- - Mus musculus C57BL/6J; GenBank AAH10666.1; UniProt Q543F5, Q9WTS2

The entry described above is GlycosylTransferase family GT23.